L-proline biosynthesis in Leptospira dzoumogneensis

Class: Amino-acid biosynthesis. Proteins placed by automatic annotation (unreviewed entries).

Sub-pathway: L-glutamate 5-semialdehyde from L-glutamate
Step 1 of 2: glutamate 5-kinase (EC 2.7.2.11). Genes: proB (EHR06_17940, A0A4Z1AJR8)
  L-glutamate + ATP = L-glutamyl 5-phosphate + ADP [RHEA:14877]
Step 2 of 2: glutamate-5-semialdehyde dehydrogenase (EC 1.2.1.41). Genes: proA (EHR06_17945, A0A4Z1A8W0)
  L-glutamate 5-semialdehyde + phosphate + NADP(+) = L-glutamyl 5-phosphate + NADPH + H(+) [RHEA:19541]

Sub-pathway: L-proline from L-glutamate 5-semialdehyde
Step 1 of 1: pyrroline-5-carboxylate reductase (EC 1.5.1.2). Genes: proC (EHR06_07400, A0A4Z1AEL5)
  L-proline + NADP(+) = (S)-1-pyrroline-5-carboxylate + NADPH + 2 H(+) [RHEA:14109]
  L-proline + NAD(+) = (S)-1-pyrroline-5-carboxylate + NADH + 2 H(+) [RHEA:14105]

Not placed at a step:
Other members. Genes: rocD (EHR06_15440, A0A4Z1AH74)
